Biotin biosynthesis in Dokdonia 4H-3-7-5

Genome GCF_000212355.1 (Bacteroidota); 7 of 8 orthologous groups present.

- UbiE, Ubiquinone/menaquinone biosynthesis C-methylase UbiE/MenG (COG2226): KRODI_RS00500 (WP_013749600.1, 236 aa), KRODI_RS02395 (WP_013749975.1, 242 aa), KRODI_RS03180 (WP_013750130.1, 322 aa), KRODI_RS03645 (WP_013750220.1, 254 aa)
- CypX, Cytochrome P450 (COG2124; EC 1.14.14.46): KRODI_RS07825 (WP_013751055.1, 441 aa)
  a C2-C8-saturated long-chain fatty acyl-[ACP] + 2 reduced [flavodoxin] + 3 O2 = 6-carboxyhexanoyl-[ACP] + a fatty aldehyde + 2 oxidized [flavodoxin] + 3 H2O + 3 H(+)
- BioF, 7-keto-8-aminopelargonate synthetase (COG0156; EC 2.3.1.47): KRODI_RS04605 (WP_316927816.1, 400 aa), KRODI_RS05550 (WP_013750602.1, 397 aa), KRODI_RS14740 (WP_013752424.1, 419 aa)
  6-carboxyhexanoyl-[ACP] + L-alanine + H(+) = (8S)-8-amino-7-oxononanoate + holo-[ACP] + CO2
- BioA, Adenosylmethionine-8-amino-7-oxononanoate aminotransferase (COG0161; EC 2.6.1.62): KRODI_RS04590 (WP_013750410.1, 421 aa)
  (8S)-8-amino-7-oxononanoate + S-adenosyl-L-methionine = S-adenosyl-4-methylsulfanyl-2-oxobutanoate + (7R,8S)-7,8-diammoniononanoate
- BioD, Dethiobiotin synthetase (COG0132; EC 6.3.3.3): KRODI_RS04595 (WP_013750411.1, 209 aa)
  (7R,8S)-7,8-diammoniononanoate + CO2 + ATP = (4R,5S)-dethiobiotin + ADP + phosphate + 3 H(+)
- BioB, Biotin synthase (COG0502; EC 2.8.1.6): KRODI_RS04575 (WP_013750407.1, 364 aa)
  (4R,5S)-dethiobiotin + (sulfur carrier)-SH + 2 reduced [2Fe-2S]-[ferredoxin] + 2 S-adenosyl-L-methionine = (sulfur carrier)-H + biotin + 2 5'-deoxyadenosine + 2 L-methionine + 2 oxidized [2Fe-2S]-[ferredoxin]
- BirA2, Biotin-protein ligase (COG0340; EC 6.3.4.15): KRODI_RS08895 (WP_013751268.1, 243 aa)
  biotin + L-lysyl-[protein] + ATP = N(6)-biotinyl-L-lysyl-[protein] + AMP + diphosphate + H(+)
Not found in this genome: BioW (COG1424)
